# Pyrimidine metabolism - Nisaea acidiphila
KEGG pathway naci00240
Organism: Nisaea acidiphila (Prokaryotes > Bacteria > Alphaproteobacteria > Nisaea)
Genes are placed on KEGG's reference pathway by orthology. The organism may not use every step.
Class: Metabolism > Nucleotide metabolism

Pyrimidine degradation, uracil => beta-alanine, thymine => 3-aminoisobutanoate (module M00046, complete in this genome)
1) Uracil <=> 5,6-Dihydrouracil. 5,6-Dihydrouracil + NAD+ <=> Uracil + NADH + H+ (R00977, EC 1.3.1.1). Catalysed by dihydropyrimidine dehydrogenase (NAD+) subunit PreT: NUH88_21290; dihydropyrimidine dehydrogenase (NAD+) subunit PreA: preA (NUH88_21295).
2) 5,6-Dihydrouracil <=> 3-Ureidopropionate. 5,6-Dihydrouracil + H2O <=> 3-Ureidopropionate (R02269, EC 3.5.2.2). Catalysed by dihydropyrimidinase: hydA (NUH88_20365), hydA (NUH88_21310).
3) 3-Ureidopropionate => beta-Alanine. 3-Ureidopropionate + H2O <=> beta-Alanine + CO2 + Ammonia (R00905, EC 3.5.1.6). Catalysed by beta-ureidopropionase / N-carbamoyl-L-amino-acid hydrolase: NUH88_06410, NUH88_19425, NUH88_21305.
4) New starting compound: Thymine <=> (R)-5,6-Dihydrothymine. (R)-5,6-Dihydrothymine + NAD+ <=> Thymine + NADH + H+ (R11026, EC 1.3.1.1). Catalysed by dihydropyrimidine dehydrogenase (NAD+) subunit PreT: NUH88_21290; dihydropyrimidine dehydrogenase (NAD+) subunit PreA: preA.
5) (R)-5,6-Dihydrothymine <=> (R)-3-Ureidoisobutyrate. (R)-5,6-Dihydrothymine + H2O <=> (R)-3-Ureidoisobutyrate (R03055, EC 3.5.2.2). Catalysed by dihydropyrimidinase: hydA.
6) (R)-3-Ureidoisobutyrate => (R)-3-Amino-2-methylpropanoate. (R)-3-Ureidoisobutyrate + H2O <=> (R)-3-Amino-2-methylpropanoate + CO2 + Ammonia (R04666, EC 3.5.1.6). Catalysed by beta-ureidopropionase / N-carbamoyl-L-amino-acid hydrolase: NUH88_06410, NUH88_19425, NUH88_21305.

Pyrimidine deoxyribonucleotide biosynthesis, UDP => dTTP (module M00938, complete in this genome)
1) UDP => dUDP. dUDP + Thioredoxin disulfide + H2O <=> Thioredoxin + UDP (R02018, EC 1.17.4.1). Catalysed by ribonucleoside-diphosphate reductase alpha chain: NUH88_12220, nrdE (NUH88_16120), NUH88_17370; ribonucleoside-diphosphate reductase beta chain: nrdF (NUH88_16115).
2) dUDP <=> dUTP. ATP + dUDP <=> ADP + dUTP (R02331, EC 2.7.4.6). Catalysed by nucleoside-diphosphate kinase: ndk (NUH88_04455).
3) dUTP => dUMP. dUTP + H2O <=> dUMP + Diphosphate (R02100, EC 3.6.1.23). Catalysed by dUTP diphosphatase: dut (NUH88_10435).
4) dUMP => dTMP. dUMP + 5,10-Methylenetetrahydrofolate <=> Dihydrofolate + dTMP (R02101, EC 2.1.1.45). Catalysed by thymidylate synthase: NUH88_18990.
5) dTMP => dTDP. ATP + dTMP <=> ADP + dTDP (R02094, EC 2.7.4.9). Catalysed by dTMP kinase: tmk (NUH88_00390).
6) dTDP <=> dTTP. ATP + dTDP <=> ADP + dTTP (R02093, EC 2.7.4.6). Catalysed by nucleoside-diphosphate kinase: ndk.

Pyrimidine ribonucleotide biosynthesis, UMP => UDP/UTP,CDP/CTP (module M00052, complete in this genome)
1) UMP <=> UDP. ATP + UMP <=> ADP + UDP (R00158, EC 2.7.4.22). Catalysed by uridylate kinase: pyrH (NUH88_01480).
2) UDP <=> UTP. ATP + UDP <=> ADP + UTP (R00156, EC 2.7.4.6). Catalysed by nucleoside-diphosphate kinase: ndk.
3) UTP => CTP. ATP + UTP + Ammonia <=> ADP + Orthophosphate + CTP (R00571, EC 6.3.4.2). Catalysed by CTP synthase: NUH88_00605. Alternatively: ATP + UTP + L-Glutamine + H2O <=> ADP + Orthophosphate + CTP + L-Glutamate (R00573, EC 6.3.4.2). Catalysed by CTP synthase: NUH88_00605.
4) CTP <=> CDP. ATP + CDP <=> ADP + CTP (R00570, EC 2.7.4.6). Catalysed by nucleoside-diphosphate kinase: ndk.

Deoxyribonucleotide biosynthesis, ADP/GDP/CDP/UDP => dATP/dGTP/dCTP/dUTP (module M00053, complete in this genome)
1) ADP => dADP. dADP + Thioredoxin disulfide + H2O <=> Thioredoxin + ADP (R02017, EC 1.17.4.1). Catalysed by ribonucleoside-diphosphate reductase alpha chain: NUH88_12220, nrdE, NUH88_17370; ribonucleoside-diphosphate reductase beta chain: nrdF.
2) dADP => dATP. ATP + dADP <=> ADP + dATP (R01137, EC 2.7.4.6). Catalysed by nucleoside-diphosphate kinase: ndk.
3) New starting compound: GDP => dGDP. dGDP + Thioredoxin disulfide + H2O <=> GDP + Thioredoxin (R02019, EC 1.17.4.1). Catalysed by ribonucleoside-diphosphate reductase alpha chain: NUH88_12220, nrdE, NUH88_17370; ribonucleoside-diphosphate reductase beta chain: nrdF.
4) dGDP => dGTP. ATP + dGDP <=> ADP + dGTP (R01857, EC 2.7.4.6). Catalysed by nucleoside-diphosphate kinase: ndk.
5) New starting compound: CDP => dCDP. dCDP + Thioredoxin disulfide + H2O <=> Thioredoxin + CDP (R02024, EC 1.17.4.1). Catalysed by ribonucleoside-diphosphate reductase alpha chain: NUH88_12220, nrdE, NUH88_17370; ribonucleoside-diphosphate reductase beta chain: nrdF.
6) dCDP <=> dCTP. ATP + dCDP <=> ADP + dCTP (R02326, EC 2.7.4.6). Catalysed by nucleoside-diphosphate kinase: ndk.
7) New starting compound: UDP => dUDP. Reaction R02018 (NUH88_12220, nrdE, NUH88_17370, nrdF), as in step 1 of module M00938.
8) dUDP <=> dUTP. Reaction R02331 (ndk), as in step 2 of module M00938.

Further reactions
* L-Glutamine => Carbamoyl phosphate. 2 ATP + L-Glutamine + HCO3- + H2O <=> 2 ADP + Orthophosphate + L-Glutamate + Carbamoyl phosphate (R00575, EC 6.3.5.5). Catalysed by carbamoyl-phosphate synthase large subunit: carB (NUH88_07645); carbamoyl-phosphate synthase small subunit: carA (NUH88_07640).
* Carbamoyl phosphate => N-Carbamoyl-L-aspartate. Carbamoyl phosphate + L-Aspartate <=> Orthophosphate + N-Carbamoyl-L-aspartate (R01397, EC 2.1.3.2). Catalysed by aspartate carbamoyltransferase catalytic subunit: NUH88_04325.
* N-Carbamoyl-L-aspartate <=> (S)-Dihydroorotate. (S)-Dihydroorotate + H2O <=> N-Carbamoyl-L-aspartate (R01993, EC 3.5.2.3). Catalysed by dihydroorotase: pyrC (NUH88_04330), NUH88_06210.
* (S)-Dihydroorotate <=> Orotate. (S)-Dihydroorotate + Quinone <=> Orotate + Hydroquinone (R01868, EC 1.3.5.2). Catalysed by dihydroorotate dehydrogenase: NUH88_08185.
* Orotate + 5-Phospho-alpha-D-ribose 1-diphosphate <=> Orotidine 5'-phosphate. Orotidine 5'-phosphate + Diphosphate <=> Orotate + 5-Phospho-alpha-D-ribose 1-diphosphate (R01870, EC 2.4.2.10). Catalysed by orotate phosphoribosyltransferase: NUH88_03525.
* (Z)-3-Ureidoacrylate peracid => (Z)-3-Peroxyaminoacrylate. (Z)-3-Ureidoacrylate peracid + H2O <=> (Z)-3-Peroxyaminoacrylate + Carbamate (R09947, EC 3.5.1.110). Catalysed by ureidoacrylate peracid hydrolase: NUH88_16445.
* Uracil => UMP. UMP + Diphosphate <=> Uracil + 5-Phospho-alpha-D-ribose 1-diphosphate (R00966, EC 2.4.2.9). Catalysed by uracil phosphoribosyltransferase: upp (NUH88_02890).
* UMP => Uridine. UMP + H2O <=> Uridine + Orthophosphate (R00963, EC 3.1.3.5). Catalysed by 5'-nucleotidase: NUH88_08210; 5'/3'-nucleotidase: surE (NUH88_00040).
* Uracil <=> Pseudouridine 5'-phosphate. Uracil + D-Ribose 5-phosphate <=> Pseudouridine 5'-phosphate + H2O (R01055, EC 4.2.1.70). Catalysed by pseudouridylate synthase: NUH88_19890.
* dUMP => dUDP. ATP + dUMP <=> ADP + dUDP (R02098, EC 2.7.4.9). Catalysed by dTMP kinase: tmk.
* dUMP => Deoxyuridine. dUMP + H2O <=> Deoxyuridine + Orthophosphate (R02102, EC 3.1.3.5, 3.1.3.89). Catalysed by 5'-nucleotidase: NUH88_08210; 5'/3'-nucleotidase: surE; 5'-nucleotidase: NUH88_20320.
* Deoxyuridine <=> Uracil. Deoxyuridine + Orthophosphate <=> Uracil + 2-Deoxy-D-ribose 1-phosphate (R02484, EC 2.4.2.4). Catalysed by thymidine phosphorylase: deoA (NUH88_12690).
* dTMP => Thymidine. dTMP + H2O <=> Thymidine + Orthophosphate (R01569, EC 3.1.3.5, 3.1.3.89). Catalysed by 5'-nucleotidase: NUH88_08210; 5'/3'-nucleotidase: surE; 5'-nucleotidase: NUH88_20320.
* Thymidine <=> Thymine + 2-Deoxy-D-ribose 1-phosphate. Thymidine + Orthophosphate <=> Thymine + 2-Deoxy-D-ribose 1-phosphate (R01570, EC 2.4.2.4). Catalysed by thymidine phosphorylase: deoA.
* dTTP => dTMP. dTTP + H2O <=> dTMP + Diphosphate (R11323, EC 3.6.1.9, 3.6.1.-). Catalysed by nucleoside triphosphate diphosphatase: mazG (NUH88_00440); nucleoside triphosphate pyrophosphatase: NUH88_06645, NUH88_10915.
* Ureidoacrylate => Aminoacrylate + Carbamate. Ureidoacrylate + H2O <=> Aminoacrylate + Carbamate (R09980, EC 3.5.1.110). Catalysed by ureidoacrylate peracid hydrolase: NUH88_16445.
* UTP => UMP. UTP + H2O <=> UMP + Diphosphate (R00662, EC 3.6.1.9, 3.6.1.-). Catalysed by nucleoside triphosphate diphosphatase: mazG; nucleoside triphosphate pyrophosphatase: NUH88_06645, NUH88_10915.
* CTP => CMP. CTP + H2O <=> CMP + Diphosphate (R00515, EC 3.6.1.9, 3.6.1.-). Catalysed by nucleoside triphosphate diphosphatase: mazG; nucleoside triphosphate pyrophosphatase: NUH88_06645, NUH88_10915.
* Cytosine => Uracil. Cytosine + H2O <=> Uracil + Ammonia (R00974, EC 3.5.4.1). Catalysed by cytosine/creatinine deaminase: NUH88_00320, NUH88_17825.
* CMP => Cytidine. CMP + H2O <=> Cytidine + Orthophosphate (R00511, EC 3.1.3.5). Catalysed by 5'-nucleotidase: NUH88_08210; 5'/3'-nucleotidase: surE.
* CMP <=> CDP. ATP + CMP <=> ADP + CDP (R00512, EC 2.7.4.25). Catalysed by CMP/dCMP kinase: cmk (NUH88_08700).
* dCMP => Deoxycytidine. dCMP + H2O <=> Deoxycytidine + Orthophosphate (R01664, EC 3.1.3.5, 3.1.3.89). Catalysed by 5'-nucleotidase: NUH88_08210; 5'/3'-nucleotidase: surE; 5'-nucleotidase: NUH88_20320.
* dCMP <=> dCDP. ATP + dCMP <=> ADP + dCDP (R01665, EC 2.7.4.25). Catalysed by CMP/dCMP kinase: cmk.
* 2'-Deoxy-5-hydroxymethylcytidine-5'-diphosphate => 2'-Deoxy-5-hydroxymethylcytidine-5'-triphosphate. 2'-Deoxy-5-hydroxymethylcytidine-5'-diphosphate + ATP <=> 2'-Deoxy-5-hydroxymethylcytidine-5'-triphosphate + ADP (R00139, EC 2.7.4.6). Catalysed by nucleoside-diphosphate kinase: ndk.
* dCTP => dUTP. dCTP + H2O <=> dUTP + Ammonia (R02325, EC 3.5.4.13). Catalysed by dCTP deaminase: NUH88_09560.
* 5-Methylcytosine => Thymine. 5-Methylcytosine + H2O <=> Thymine + Ammonia (R01411, EC 3.5.4.1). Catalysed by cytosine/creatinine deaminase: NUH88_00320, NUH88_17825.
* 2',3'-Cyclic UMP => 3'-UMP. 2',3'-Cyclic UMP + H2O <=> 3'-UMP (R03538, EC 3.1.4.16). Catalysed by 2',3'-cyclic-nucleotide 2'-phosphodiesterase: NUH88_08470.
* 3'-UMP => Uridine. 3'-UMP + H2O <=> Uridine + Orthophosphate (R01877, EC 3.1.3.6). Catalysed by 5'/3'-nucleotidase: surE.
* 2',3'-Cyclic CMP => 3'-CMP. 2',3'-Cyclic CMP + H2O <=> 3'-CMP (R03929, EC 3.1.4.16). Catalysed by 2',3'-cyclic-nucleotide 2'-phosphodiesterase: NUH88_08470.
* 3'-CMP => Cytidine. 3'-CMP + H2O <=> Cytidine + Orthophosphate (R02370, EC 3.1.3.6). Catalysed by 5'/3'-nucleotidase: surE.

Modules complete in this genome
* Pyrimidine degradation, uracil => beta-alanine, thymine => 3-aminoisobutanoate (M00046)
* Pyrimidine ribonucleotide biosynthesis, UMP => UDP/UTP,CDP/CTP (M00052)
* Deoxyribonucleotide biosynthesis, ADP/GDP/CDP/UDP => dATP/dGTP/dCTP/dUTP (M00053)
* Pyrimidine deoxyribonucleotide biosynthesis, UDP => dTTP (M00938)
